Protein biosynthesis > ribosome biogenesis > large ribosomal subunit (LSU) > LSU processome > pre-60S ribosomal subunit nuclear assembly > regulatory GTPase (NOG1)
Marchantia polymorpha, MapMan bin assignment (MapMan store resource 538)

Identifier: 17.1.2.2.1.14
Parent bin: Protein biosynthesis > ribosome biogenesis > large ribosomal subunit (LSU) > LSU processome > pre-60S ribosomal subunit nuclear assembly

Genes assigned to this bin (1):
- mapoly0056s0118
